One subsystem of EMBL GEMs Streptacidiphilus rugosus AM 16, a genome-scale metabolic model of Streptacidiphilus rugosus AM 16: 94 reactions and 77 genes.
The model file names no subsystems; reactions are grouped by the subsystem or pathway that their identifiers have in BiGG, VMH, KEGG or MetaCyc, so a group may be only a fragment of its pathway.

1. 2',3'-cyclic-nucleotide phosphodiesterase (UMP) (periplasm), EC 3.1.4.16
   2',3'-Cyclic UMP + H2O → 3'-UMP + H+  (periplasm)
   Genes: WP_037607692.1

2. 3'-nucleotidase (UMP) (periplasm), EC 3.1.3.6
   3'-UMP + H2O → Phosphate + Uridine  (periplasm)
   Genes: WP_037607692.1

3. 2',3'-cyclic-nucleotide phosphodiesterase (CMP) (periplasm), EC 3.1.4.16
   2',3'-Cyclic CMP + H2O → 3'-cmp + H+  (periplasm)
   Genes: WP_037607692.1

4. 3'-nucleotidase (CMP) (periplasm), EC 3.1.3.6
   3'-cmp + H2O → Cytidine + Phosphate  (periplasm)
   Genes: WP_037607692.1

5. 2',3'-cyclic-nucleotide phosphodiesterase (AMP) (periplasm), EC 3.1.4.16
   2',3'-Cyclic AMP + H2O → 3'-AMP + H+  (periplasm)
   Genes: WP_037607692.1

6. 3'-nucleotidase (AMP) (periplasm), EC 3.1.3.6
   3'-AMP + H2O → Adenosine + Phosphate  (periplasm)
   Genes: WP_037607692.1

7. 2',3'-cyclic-nucleotide phosphodiesterase (GMP) (periplasm), EC 3.1.4.16
   2',3'-Cyclic GMP + H2O → 3'-GMP + H+  (periplasm)
   Genes: WP_037607692.1

8. 3'-nucleotidase (GMP) (periplasm), EC 3.1.3.6
   3'-GMP + H2O → Guanosine + Phosphate  (periplasm)
   Genes: WP_037607692.1

9. Adenylate kinase, EC 2.7.4.3
   AMP + ATP ⇌ 2 ADP  (cytosol)
   Genes: WP_037605686.1

10. Adentylate kinase (GTP), EC 2.7.4.4
   AMP + GTP ⇌ ADP + GDP  (cytosol)
   Genes: WP_037605686.1

11. Adenylate cyclase, EC 4.6.1.1
   ATP → CAMP + Diphosphate  (cytosol)
   Genes: WP_037599629.1 or WP_051942810.1 or WP_051942852.1 or WP_051944463.1 or WP_084713913.1

12. 3',5'-cyclic-nucleotide phosphodiesterase, EC 3.1.4.53
   CAMP + H2O → AMP + H+  (cytosol)
   Genes: WP_037606404.1 or WP_084713552.1

13. ADPribose diphosphatase, EC 3.6.1.13
   ADPribose + H2O → AMP + 2 H+ + Alpha-D-Ribose 5-phosphate  (cytosol)
   Genes: WP_037601836.1 or WP_037604371.1 or WP_037604443.1 or WP_037607476.1 or WP_037607960.1 or WP_084714999.1

14. Ap4A synthetase, EC 2.7.7
   2 ATP + H+ → P1,P4-Bis(5'-adenosyl) tetraphosphate + Diphosphate  (cytosol)
   Genes: WP_084713205.1

15. Ap4A hydrolase, EC 3.6.1.41
   P1,P4-Bis(5'-adenosyl) tetraphosphate + H2O → 2 ADP + 2 H+  (cytosol)
   Genes: WP_051944585.1

16. ATP amine hydrolysis (spontaneous), EC 3.5.4.18
   ATP + H+ + H2O → ITP + Ammonium  (cytosol)
   Genes: none (spontaneous)

17. Adentylate kinase (ITP)
   AMP + ITP ⇌ ADP + IDP  (cytosol)
   Genes: WP_037605686.1

18. Nucleoside-triphosphatase (ITP), EC 3.6.1.5
   H2O + ITP → H+ + IDP + Phosphate  (cytosol)
   Genes: WP_037607857.1

19. Nucleoside triphosphate pyrophosphorylase (itp), EC 3.6.1.8
   H2O + ITP → H+ + IMP + Diphosphate  (cytosol)
   Genes: WP_037605366.1 or WP_084715283.1

20. Cytosine deaminase, EC 3.5.4.1
   Cytosine + H+ + H2O → Ammonium + Uracil  (cytosol)
   Genes: WP_037605753.1 or WP_037608304.1 or WP_084713249.1

21. Uracil phosphoribosyltransferase, EC 2.4.2.9
   5-Phospho-alpha-D-ribose 1-diphosphate + Uracil → Diphosphate + UMP  (cytosol)
   Genes: WP_037601870.1 or WP_037606435.1

22. 5'-nucleotidase (UMP), EC 3.1.3.5
   H2O + UMP → Phosphate + Uridine  (cytosol)
   Genes: WP_037605283.1 or WP_037607692.1 or WP_051942315.1 or WP_051944779.1

23. UMP kinase, EC 2.7.4.4
   ATP + UMP ⇌ ADP + UDP  (cytosol)
   Genes: WP_037604922.1 or WP_037607568.1

24. Cytidylate kinase (CMP), EC 2.7.4.25
   ATP + CMP ⇌ ADP + CDP  (cytosol)
   Genes: WP_037604922.1

25. Nucleoside-diphosphate kinase (ATP:CDP), EC 2.7.4.6
   ATP + CDP ⇌ ADP + CTP  (cytosol)
   Genes: WP_037605180.1

26. Nucleoside-triphosphatase (CTP), EC 3.6.1.5
   CTP + H2O → CDP + H+ + Phosphate  (cytosol)
   Genes: WP_037607857.1

27. Ribonucleoside-diphosphate reductase (CDP), EC 1.17.4.1
   CDP + Reduced thioredoxin → DCDP + H2O + Oxidized thioredoxin  (cytosol)
   Genes: WP_037601515.1 or WP_037601568.1 or WP_037607485.1 or (WP_051944909.1 and WP_084715258.1)

28. Cytidylate kinase (dCMP), EC 2.7.4.25
   ATP + DCMP ⇌ ADP + DCDP  (cytosol)
   Genes: WP_037604922.1

29. Nucleoside-diphosphate kinase (ATP:dCDP), EC 2.7.4.6
   ATP + DCDP ⇌ ADP + DCTP  (cytosol)
   Genes: WP_037605180.1

30. DCTP deaminase, EC 3.5.4.13
   DCTP + H+ + H2O → DUTP + Ammonium  (cytosol)
   Genes: WP_037601340.1

31. DUTP diphosphatase, EC 3.6.1.23
   DUTP + H2O → DUMP + H+ + Diphosphate  (cytosol)
   Genes: WP_037604443.1 or WP_084714622.1 or WP_084715283.1

32. 5'-nucleotidase (dUMP), EC 3.1.3.89
   DUMP + H2O → Deoxyuridine + Phosphate  (cytosol)
   Genes: WP_037605283.1 or WP_037607692.1 or WP_051942315.1 or WP_051944779.1

33. Deoxyuridine kinase (ATP:Deoxyuridine), EC 2.7.1.21
   ATP + Deoxyuridine → ADP + DUMP + H+  (cytosol)
   Genes: WP_037607446.1

34. Thymidylate synthase, EC 2.1.1.45
   DUMP + 5,10-Methylenetetrahydrofolate → 7,8-Dihydrofolate + DTMP  (cytosol)
   Genes: WP_051944110.1

35. DTMP kinase, EC 2.7.4.9
   ATP + DTMP ⇌ ADP + DTDP  (cytosol)
   Genes: WP_051942749.1

36. Nucleoside-diphosphate kinase (ATP:dTDP), EC 2.7.4.6
   ATP + DTDP ⇌ ADP + DTTP  (cytosol)
   Genes: WP_037605180.1

37. Nucleoside triphosphate pyrophosphorylase (dttp), EC 3.6.1.19
   DTTP + H2O → DTMP + H+ + Diphosphate  (cytosol)
   Genes: WP_037604443.1 or WP_084715283.1

38. 5'-nucleotidase (dTMP), EC 3.1.3.89
   DTMP + H2O → Phosphate + Thymidine  (cytosol)
   Genes: WP_037605283.1 or WP_037607692.1 or WP_051942315.1 or WP_051944779.1

39. Thymidine kinase (ATP:thymidine), EC 2.7.1.21
   ATP + Thymidine → ADP + DTMP + H+  (cytosol)
   Genes: WP_037607446.1

40. Thymidine phosphorylase, EC 2.4.2.4
   Phosphate + Thymidine ⇌ 2-Deoxy-D-ribose 1-phosphate + Thymine  (cytosol)
   Genes: WP_037605583.1

41. Purine-nucleoside phosphorylase (Deoxyadenosine), EC 2.4.2.1
   Deoxyadenosine + Phosphate ⇌ 2-Deoxy-D-ribose 1-phosphate + Adenine  (cytosol)
   Genes: WP_037605555.1

42. Purine-nucleoside phosphorylase (Deoxyguanosine), EC 2.4.2.4
   Deoxyguanosine + Phosphate ⇌ 2-Deoxy-D-ribose 1-phosphate + Guanine  (cytosol)
   Genes: WP_037605555.1

43. Purine-nucleoside phosphorylase (Deoxyinosine), EC 2.4.2.4
   Deoxyinosine + Phosphate ⇌ 2-Deoxy-D-ribose 1-phosphate + Hypoxanthine  (cytosol)
   Genes: WP_037605555.1

44. Hypoxanthine dehydrogenase, EC 1.17.1.4
   H2O + Hypoxanthine + NAD+ → H+ + NADH + Xanthine  (cytosol)
   Genes: WP_037604639.1 or WP_037609254.1 or (WP_037604637.1 and WP_037607056.1 and WP_051942607.1)

45. Purine-nucleoside phosphorylase (Xanthosine), EC 2.4.2.1
   Phosphate + Xanthosine ⇌ Alpha-D-Ribose 1-phosphate + Xanthine  (cytosol)
   Genes: WP_037605555.1

46. Purine-nucleoside phosphorylase (Adenosine), EC 2.4.2.1
   Adenosine + Phosphate ⇌ Adenine + Alpha-D-Ribose 1-phosphate  (cytosol)
   Genes: WP_037605555.1

47. Adenine deaminase, EC 3.5.4.2
   Adenine + H+ + H2O → Hypoxanthine + Ammonium  (cytosol)
   Genes: WP_037604256.1

48. Hypoxanthine phosphoribosyltransferase (Hypoxanthine), EC 2.4.2.8
   Hypoxanthine + 5-Phospho-alpha-D-ribose 1-diphosphate → IMP + Diphosphate  (cytosol)
   Genes: WP_037602153.1

49. Purine-nucleoside phosphorylase (Inosine), EC 2.4.2.15
   Inosine + Phosphate ⇌ Hypoxanthine + Alpha-D-Ribose 1-phosphate  (cytosol)
   Genes: WP_037605555.1

50. Purine-nucleoside phosphorylase (Guanosine), EC 2.4.2.15
   Guanosine + Phosphate ⇌ Guanine + Alpha-D-Ribose 1-phosphate  (cytosol)
   Genes: WP_037605555.1

51. Guanine deaminase, EC 3.5.4.3
   Guanine + H+ + H2O → Ammonium + Xanthine  (cytosol)
   Genes: WP_037603834.1 or WP_037604586.1 or WP_037609269.1

52. Xanthine dehydrogenase, EC 1.17.1.4
   H2O + NAD+ + Xanthine → H+ + NADH + Urate  (cytosol)
   Genes: WP_037604639.1 or WP_037609254.1 or (WP_037604637.1 and WP_037607056.1 and WP_051942607.1)

53. Adenine phosphoribosyltransferase, EC 2.4.2.8
   Adenine + 5-Phospho-alpha-D-ribose 1-diphosphate → AMP + Diphosphate  (cytosol)
   Genes: WP_037606486.1

54. Nucleoside-diphosphate kinase (ATP:dUDP), EC 2.7.4.6
   ATP + DUDP ⇌ ADP + DUTP  (cytosol)
   Genes: WP_037605180.1

55. Nucleoside triphosphate pyrophosphorylase (dctp), EC 3.6.1.65
   DCTP + H2O → DCMP + H+ + Diphosphate  (cytosol)
   Genes: WP_037600962.1 or WP_037604443.1 or WP_037607960.1 or WP_084715283.1

56. 5'-nucleotidase (dCMP), EC 3.1.3.89
   DCMP + H2O → Deoxycytidine + Phosphate  (cytosol)
   Genes: WP_037607692.1

57. Nucleoside triphosphate pyrophosphorylase (ctp), EC 3.6.1.8
   CTP + H2O → CMP + H+ + Diphosphate  (cytosol)
   Genes: WP_037600962.1 or WP_037607960.1 or WP_084715283.1

58. Ribonucleoside-triphosphate reductase (CTP) (flavodoxin)
   CTP + Flavodoxin (reduced) - obsolete → DCTP + H2O + Flavodoxin (oxidized) - obsolete  (cytosol)

59. Diguanylate cyclase
   2 GTP → 2 Diphosphate + Cyclic diguanosine monophosphate  (cytosol)
   Genes: WP_037601656.1 or WP_037608361.1 or WP_037608432.1 or WP_037608584.1 or WP_084712983.1 or WP_084713226.1 or WP_084713294.1 or WP_084713823.1 or WP_084713829.1 or WP_084714818.1

60. GTP diphosphohydrolase, EC 3.6.1.5
   GTP + 2 H2O → GMP + 2 H+ + 2 Phosphate  (cytosol)
   Genes: WP_037606485.1

61. Guanylate kinase (GMP:ATP), EC 2.7.4.8
   ATP + GMP ⇌ ADP + GDP  (cytosol)
   Genes: WP_037606427.1

62. 5'-nucleotidase (GMP), EC 3.1.3.5
   GMP + H2O → Guanosine + Phosphate  (cytosol)
   Genes: WP_037607692.1

63. GTP amine hydrolysis (spontaneous)
   GTP + H+ + H2O → Ammonium + XTP  (cytosol)
   Genes: none (spontaneous)

64. Nucleoside triphosphate pyrophosphorylase (xtp), EC 3.6.1.66
   H2O + XTP → H+ + Diphosphate + Xanthosine 5'-phosphate  (cytosol)
   Genes: WP_037605366.1

65. 5'-nucleotidase (XMP), EC 3.1.3.5
   H2O + Xanthosine 5'-phosphate → Phosphate + Xanthosine  (cytosol)
   Genes: WP_037607692.1

66. Guanylate cyclase, EC 4.6.1.2
   GTP → 3',5'-Cyclic GMP + Diphosphate  (cytosol)
   Genes: WP_051942810.1

67. 3',5'-cyclic-nucleotide phosphodiesterase, EC 3.1.4.35
   3',5'-Cyclic GMP + H2O → GMP + H+  (cytosol)
   Genes: WP_037606404.1 or WP_084713552.1

68. Linear diguanylate phosphodiesterase
   H2O + 5-Phosphoguanylyl(3->5)guanosine → 2 GMP + H+  (cytosol)

69. Nucleoside-diphosphate kinase (ATP:GDP), EC 2.7.4.6
   ATP + GDP ⇌ ADP + GTP  (cytosol)
   Genes: WP_037605180.1

70. Nucleoside-diphosphate kinase (ATP:UDP), EC 2.7.4.6
   ATP + UDP ⇌ ADP + UTP  (cytosol)
   Genes: WP_037605180.1

71. Nucleoside triphosphate pyrophosphorylase (utp), EC 3.6.1.8
   H2O + UTP → H+ + Diphosphate + UMP  (cytosol)
   Genes: WP_084715283.1

72. Nicotinate-nucleotide adenylyltransferase, EC 2.7.7.18
   ATP + H+ + Nicotinate D-ribonucleotide ⇌ Deamino-NAD+ + Diphosphate  (cytosol)
   Genes: WP_051943475.1

73. 5'-nucleotidase (CMP), EC 3.1.3.91
   CMP + H2O → Cytidine + Phosphate  (cytosol)
   Genes: WP_037607692.1

74. Cytidine deaminase, EC 3.5.4.5
   Cytidine + H+ + H2O → Ammonium + Uridine  (cytosol)
   Genes: WP_084713927.1

75. 5'-nucleotidase (AMP), EC 3.1.3.5
   AMP + H2O → Adenosine + Phosphate  (cytosol)
   Genes: WP_037607692.1

76. Adenosine deaminase, EC 3.5.4.4
   Adenosine + H+ + H2O → Inosine + Ammonium  (cytosol)
   Genes: WP_037605174.1 or WP_037605352.1 or WP_037605575.1 or WP_084714008.1

77. Adenosine kinase, EC 2.7.1.74
   Adenosine + ATP → ADP + AMP + H+  (cytosol)
   Genes: WP_037604148.1 or WP_037604853.1 or WP_037605686.1

78. Nucleoside-triphosphatase (GTP), EC 3.6.5.6
   GTP + H2O → GDP + H+ + Phosphate  (cytosol)
   Genes: WP_037607857.1

79. Nucleoside triphosphate pyrophosphorylase (gtp), EC 3.6.1.8
   GTP + H2O → GMP + H+ + Diphosphate  (cytosol)
   Genes: WP_037600962.1 or WP_084715283.1

80. Nucleoside triphosphate pyrophosphorylase (atp), EC 3.6.1.8
   ATP + H2O → AMP + H+ + Diphosphate  (cytosol)
   Genes: WP_084715283.1

81. Nucleoside triphosphate tripolyhydrolase
   GTP + H2O → Guanosine + Inorganic triphosphate  (cytosol)
   Genes: WP_037605104.1

82. Ribonucleoside-diphosphate reductase (ADP), EC 1.17.4.1
   ADP + Reduced thioredoxin → DADP + H2O + Oxidized thioredoxin  (cytosol)
   Genes: WP_037601515.1 or WP_037601568.1 or WP_037607485.1 or (WP_051944909.1 and WP_084715258.1)

83. Deoxyadenylate kinase, EC 2.7.4.3
   ATP + DAMP ⇌ ADP + DADP  (cytosol)
   Genes: WP_037605686.1 or WP_084713153.1

84. Nucleoside-diphosphate kinase (ATP:dADP), EC 2.7.4.6
   ATP + DADP ⇌ ADP + DATP  (cytosol)
   Genes: WP_037605180.1

85. Nucleoside triphosphate pyrophosphorylase (datp), EC 3.6.1.19
   DATP + H2O → DAMP + H+ + Diphosphate  (cytosol)
   Genes: WP_037600962.1 or WP_084715283.1

86. 5'-nucleotidase (dAMP), EC 3.1.3.89
   DAMP + H2O → Deoxyadenosine + Phosphate  (cytosol)
   Genes: WP_037607692.1

87. Deoxyadenosine deaminase, EC 3.5.4.4
   Deoxyadenosine + H+ + H2O → Deoxyinosine + Ammonium  (cytosol)
   Genes: WP_037605174.1 or WP_037605352.1 or WP_084714008.1

88. Ribonucleoside-diphosphate reductase (GDP), EC 1.17.4.1
   GDP + Reduced thioredoxin → DGDP + H2O + Oxidized thioredoxin  (cytosol)
   Genes: WP_037601515.1 or WP_037601568.1 or WP_037607485.1 or (WP_051944909.1 and WP_084715258.1)

89. Deoxyguanylate kinase (dGMP:ATP), EC 2.7.4.8
   ATP + DGMP ⇌ ADP + DGDP  (cytosol)
   Genes: WP_037606427.1

90. Nucleoside-diphosphate kinase (ATP:dGDP), EC 2.7.4.6
   ATP + DGDP ⇌ ADP + DGTP  (cytosol)
   Genes: WP_037605180.1

91. Nucleoside triphosphate pyrophosphorylase (dgtp), EC 3.6.1.19
   DGTP + H2O → DGMP + H+ + Diphosphate  (cytosol)
   Genes: WP_037600962.1 or WP_084715283.1

92. 5'-nucleotidase (dGMP), EC 3.1.3.89
   DGMP + H2O → Deoxyguanosine + Phosphate  (cytosol)
   Genes: WP_037607692.1

93. Nucleoside triphosphate tripolyhydrolase, EC 3.1.5.1
   DGTP + H2O → Deoxyguanosine + Inorganic triphosphate  (cytosol)
   Genes: WP_037605104.1

94. Ribonucleoside-diphosphate reductase (UDP), EC 1.17.4.1
   Reduced thioredoxin + UDP → DUDP + H2O + Oxidized thioredoxin  (cytosol)
   Genes: WP_037601515.1 or WP_037601568.1 or WP_037607485.1 or (WP_051944909.1 and WP_084715258.1)

Subsystem: Nucleotide Salvage Pathway